Phosphatidylcholine biosynthesis in Caloenas nicobarica

Class: Phospholipid metabolism. Proteins placed by automatic annotation (unreviewed entries).

Sub-pathway: phosphatidylcholine from phosphocholine
Step 1 of 2: choline-phosphate cytidylyltransferase (EC 2.7.7.15). Genes: Pcyt1b (CALNIC_R13945, A0A7K6SR64), Pcyt1a (CALNIC_R12914, A0A7K6TIT9)
  phosphocholine + CTP + H(+) = CDP-choline + diphosphate [RHEA:18997]

Not placed at a step:
Member. Genes: Pemt (CALNIC_R10433, A0A7K6TCB1)
  1-hexadecanoyl-2-(4Z,7Z,10Z,13Z,16Z,19Z-docosahexaenoyl)-sn-glycero-3-phospho-N,N-dimethylethanolamine + S-adenosyl-L-methionine = 1-hexadecanoyl-2-(4Z,7Z,10Z,13Z,16Z,19Z-docosahexaenoyl)-sn-glycero-3-phosphocholine + S-adenosyl-L-homocysteine + H(+) [RHEA:70771]
  1-hexadecanoyl-2-(4Z,7Z,10Z,13Z,16Z,19Z-docosahexaenoyl)-sn-glycero-3-phosphoethanolamine + S-adenosyl-L-methionine = 1-hexadecanoyl-2-(4Z,7Z,10Z,13Z,16Z,19Z-docosahexaenoyl)-sn-glycero-3-phospho-N-methylethanolamine + S-adenosyl-L-homocysteine + H(+) [RHEA:70763]
  1,2-di-(9Z,12Z,15Z-octadecatrienoyl)-sn-glycero-3-phospho-N,N-dimethylethanolamine + S-adenosyl-L-methionine = 1,2-di-(9Z,12Z,15Z-octadecatrienoyl)-sn-glycero-3-phosphocholine + S-adenosyl-L-homocysteine + H(+) [RHEA:70759]
  1-hexadecanoyl-2-(4Z,7Z,10Z,13Z,16Z,19Z-docosahexaenoyl)-sn-glycero-3-phospho-N-methylethanolamine + S-adenosyl-L-methionine = 1-hexadecanoyl-2-(4Z,7Z,10Z,13Z,16Z,19Z-docosahexaenoyl)-sn-glycero-3-phospho-N,N-dimethylethanolamine + S-adenosyl-L-homocysteine + H(+) [RHEA:70767]
  1,2-di-(9Z,12Z-octadecadienoyl)-sn-glycero-3-phospho-N,N-dimethylethanolamine + S-adenosyl-L-methionine = 1,2-di-(9Z,12Z-octadecadienoyl)-sn-glycero-3-phosphocholine + S-adenosyl-L-homocysteine + H(+) [RHEA:70747]
  1,2-di-(9Z,12Z-octadecadienoyl)-sn-glycero-3-phosphoethanolamine + S-adenosyl-L-methionine = 1,2-di-(9Z,12Z-octadecadienoyl)-sn-glycero-3-phospho-N-methylethanolamine + S-adenosyl-L-homocysteine + H(+) [RHEA:70739]
  1,2-di-(9Z-octadecenoyl)-sn-glycero-3-phospho-N,N-dimethylethanolamine + S-adenosyl-L-methionine = 1,2-di-(9Z-octadecenoyl)-sn-glycero-3-phosphocholine + S-adenosyl-L-homocysteine + H(+) [RHEA:70623]
  1,2-di-(9Z,12Z,15Z-octadecatrienoyl)-sn-glycero-3-phospho-N-methylethanolamine + S-adenosyl-L-methionine = 1,2-di-(9Z,12Z,15Z-octadecatrienoyl)-sn-glycero-3-phospho-N,N-dimethylethanolamine + S-adenosyl-L-homocysteine + H(+) [RHEA:70755]
  1,2-di-(9Z,12Z-octadecadienoyl)-sn-glycero-3-phospho-N-methylethanolamine + S-adenosyl-L-methionine = 1,2-di-(9Z,12Z-octadecadienoyl)-sn-glycero-3-phospho-N,N-dimethylethanolamine + S-adenosyl-L-homocysteine + H(+) [RHEA:70743]
  1,2-di-(9Z-octadecenoyl)-sn-glycero-3-phospho-N-methylethanolamine + S-adenosyl-L-methionine = 1,2-di-(9Z-octadecenoyl)-sn-glycero-3-phospho-N,N-dimethylethanolamine + S-adenosyl-L-homocysteine + H(+) [RHEA:46112]
  1,2-di-(9Z-octadecenoyl)-sn-glycero-3-phosphoethanolamine + S-adenosyl-L-methionine = 1,2-di-(9Z-octadecenoyl)-sn-glycero-3-phospho-N-methylethanolamine + S-adenosyl-L-homocysteine + H(+) [RHEA:70619]
  1,2-di-(9Z,12Z,15Z-octadecatrienoyl)-sn-glycero-3-phosphoethanolamine + S-adenosyl-L-methionine = 1,2-di-(9Z,12Z,15Z-octadecatrienoyl)-sn-glycero-3-phospho-N-methylethanolamine + S-adenosyl-L-homocysteine + H(+) [RHEA:70751]
